# ABC transporters - Tuanshanicoccus yangjingiae
KEGG pathway tya02010
Organism: Tuanshanicoccus yangjingiae (Prokaryotes > Bacteria > Bacilli > Tuanshanicoccus)
Genes are placed on KEGG's reference pathway by orthology. The organism may not use every step.
Only part of this genome's gene assignments is listed here.
Class: Environmental Information Processing > Membrane transport

Interactions and regulation (reference wiring, genes placed by orthology):
- Orthophosphoric monoester is linked to the complex of phnC + phnE (relation type not given).
- Spermidine/Putrescine is linked to JDW14_03575 [potB] (relation type not given).
- Galactose oligosaccharide/Cyclomaltodextrin/Maltodextrin is linked to JDW14_05970 [ganQ] (relation type not given).
- L-Valine/L-Leucine/L-Isoleucine is linked to JDW14_03770 [livK] (relation type not given).
- Oligopeptide is linked to JDW14_06815 [oppC] (relation type not given).
- Adenosine/Inosine/Uridine is linked to JDW14_03655 [nupC] (relation type not given).
- Zinc cation is linked to JDW14_06470 [znuA] (relation type not given).

Genes:
- JDW14_03770: ABC transporter substrate-binding protein [K01999]
- phnC (JDW14_02600): phosphonate transport system ATP-binding protein [K02041; EC 7.3.2.2]
- phnE (JDW14_02605): phosphonate transport system permease protein [K02042]
- phnE (JDW14_02610): phosphonate transport system permease protein [K02042]
- JDW14_00200: ABC transporter permease [K09811]
- ftsE (JDW14_00195): cell division transport system ATP-binding protein [K09812]
- JDW14_06470: zinc ABC transporter substrate-binding protein [K09815]
- JDW14_03575: ABC transporter permease [K11071]
- JDW14_06815: ABC transporter permease [K15582]
- JDW14_05970: sugar ABC transporter permease [K15772]
- JDW14_05450: ATP-binding cassette domain-containing protein [K18889]
- JDW14_09630: ABC transporter permease [K20460]
- JDW14_03655: ABC transporter permease [K23536]
